Oxidative phosphorylation in Rugamonas rubra

Class: Energy metabolism. Proteins placed by automatic annotation (unreviewed entries).

Member: cytochrome-c oxidase (EC 7.1.1.9). Genes: SAMN02982985_02657 (A0A1I4MZT4), SAMN02982985_03700 (A0A1I4Q287)
  4 Fe(II)-[cytochrome c] + O2 + 8 H(+)(in) = 4 Fe(III)-[cytochrome c] + 2 H2O + 4 H(+)(out) [RHEA:11436]
Other members. Genes: SAMN02982985_03703 (A0A1I4Q3N0), SAMN02982985_03842 (A0A1I4QD06)
